Cationic antimicrobial peptide (CAMP) resistance - Chelativorans sp. AA-79
KEGG pathway chea01503
Organism: Chelativorans sp. AA-79 (Prokaryotes > Bacteria > Alphaproteobacteria > Chelativorans)
Projected from a reference pathway through KEGG orthologs, so not all of it need apply to this organism.
Class: Human Diseases > Drug resistance: antimicrobial

## Interactions and regulation (reference wiring, genes placed by orthology)
Key: -> activation, -| inhibition, => induced expression, =| repressed expression, --- binding, -+- dissociation, ..> indirect effect, -/- lost interaction, ... state change.
PVE73_05775 [acrA]/PVE73_07395 [acrA] --- PVE73_05780 [acrB]/PVE73_07390 [acrB]
the complex of PVE73_05775 [acrA]/PVE73_07395 [acrA] + PVE73_05780 [acrB]/PVE73_07390 [acrB] --- PVE73_13880 [tolC]
lpxA -> KDO2-lipid A

## Genes
PVE73_13105: N-acetylmuramoyl-L-alanine amidase [K01448; EC 3.5.1.28]
PVE73_06675: Do family serine endopeptidase [K04771; EC 3.4.21.107]
PVE73_10845: DegQ family serine endoprotease [K04771; EC 3.4.21.107]
PVE73_16600: Do family serine endopeptidase [K04771; EC 3.4.21.107]
PVE73_05775: efflux RND transporter periplasmic adaptor subunit [K03585]
PVE73_07395: efflux RND transporter periplasmic adaptor subunit [K03585]
PVE73_05780: efflux RND transporter permease subunit [K18138]
PVE73_07390: efflux RND transporter permease subunit [K18138]
PVE73_13880: TolC family outer membrane protein [K12340]
lpxA (PVE73_12895): acyl-ACP--UDP-N-acetylglucosamine O-acyltransferase [K00677; EC 2.3.1.129]
